Chromatin organisation > DNA methylation > RNA-directed DNA methylation (RdDM) pathway > endoribonuclease (DCL3)
Asparagus officinalis, MapMan bin assignment (PLAZA 5.0)

Identifier: 12.5.1.8
Parent bin: Chromatin organisation > DNA methylation > RNA-directed DNA methylation (RdDM) pathway

Genes assigned to this bin (2):
- evm.TU.AsparagusV1_03.730.V1.1
- evm.TU.AsparagusV1_10.1195.V1.1
